DUMP biosynthesis in Marinomonas fungiae

Class: Pyrimidine metabolism. Proteins placed by automatic annotation (unreviewed entries).

Sub-pathway: dUMP from dCTP (dUTP route)
Step 1 of 2: dCTP deaminase (EC 3.5.4.13). Genes: dcd (Ga0061065_106144, A0A0K6IMI2)
  dCTP + H2O + H(+) = dUTP + NH4(+) [RHEA:22680]
Step 2 of 2: dUTP diphosphatase (EC 3.6.1.23). Genes: dut (Ga0061065_11113, A0A0K6IQN2)
  dUTP + H2O = dUMP + diphosphate + H(+) [RHEA:10248]
